One subsystem of 16bestgem Dictyota dichotoma MALE, a genome-scale metabolic model of Dictyota dichotoma: 3 reactions and 8 genes.

1. (1->4)-2-acetamido-2-deoxy-beta-D-glucan glycanohydrolase
   chitin + H2O => 2 a chitodextrin  (cytosol)
   Genes: (D_dichotoma_M_contig43_13872_1) or (D_dichotoma_M_contig2366_8040_1) or (D_dichotoma_M_contig508_15462_1) or (D_dichotoma_M_contig114_1172_1) or (D_dichotoma_M_contig52_15657_1)

2. N-acetylglucosamine deacetylase
   H2O + N-Acetyl-D-glucosamine <=> D-glucosamine + acetate  (cytosol)
   Genes: D_dichotoma_M_contig206_6611_1

3. ADP-dependent N-acetyl-D-glucosamine kinase
   D-glucosamine + ADP => D-glucosamine 6-phosphate + AMP + H+  (cytosol)
   Genes: (D_dichotoma_M_contig702_17931_1) or (D_dichotoma_M_contig463_14566_1)

Subsystem: chitin degradation I (archaea)